Aminoacyl-tRNA biosynthesis - Vitreoscilla filiformis
KEGG pathway vff00970
Organism: Vitreoscilla filiformis (Prokaryotes > Bacteria > Betaproteobacteria > Vitreoscilla)
Genes are placed on KEGG's reference pathway by orthology. The organism may not use every step.
Class: Genetic Information Processing > Translation

Reactions
* L-Tyrosine => L-Tyrosyl-tRNA(Tyr). ATP + L-Tyrosine + tRNA(Tyr) <=> AMP + Diphosphate + L-Tyrosyl-tRNA(Tyr) (R02918, EC 6.1.1.1). Catalysed by tyrosyl-tRNA synthetase: VITFI_CDS1478.
* L-Alanine => L-Alanyl-tRNA. ATP + L-Alanine + tRNA(Ala) <=> AMP + Diphosphate + L-Alanyl-tRNA (R03038, EC 6.1.1.7). Catalysed by alanyl-tRNA synthetase: VITFI_CDS2550.
* L-Arginine => L-Arginyl-tRNA(Arg). ATP + L-Arginine + tRNA(Arg) <=> AMP + Diphosphate + L-Arginyl-tRNA(Arg) (R03646, EC 6.1.1.19). Catalysed by arginyl-tRNA synthetase: VITFI_CDS0966.
* L-Asparaginyl-tRNA(Asn) => L-Aspartyl-tRNA(Asn). L-Asparaginyl-tRNA(Asn) + L-Glutamate + Orthophosphate + ADP <=> L-Aspartyl-tRNA(Asn) + L-Glutamine + ATP + H2O (R04212, EC 6.3.5.6). Catalysed by aspartyl-tRNA(Asn)/glutamyl-tRNA(Gln) amidotransferase subunit A: VITFI_CDS0759, VITFI_CDS1230; aspartyl-tRNA(Asn)/glutamyl-tRNA(Gln) amidotransferase subunit B: VITFI_CDS0760; aspartyl-tRNA(Asn)/glutamyl-tRNA(Gln) amidotransferase subunit C: VITFI_CDS0758.
* L-Cysteine => L-Cysteinyl-tRNA(Cys). ATP + L-Cysteine + tRNA(Cys) <=> AMP + Diphosphate + L-Cysteinyl-tRNA(Cys) (R03650, EC 6.1.1.16). Catalysed by cysteinyl-tRNA synthetase: VITFI_CDS2189.
* L-Glutamine => Glutaminyl-tRNA. ATP + L-Glutamine + tRNA(Gln) <=> AMP + Diphosphate + Glutaminyl-tRNA (R03652, EC 6.1.1.18). Catalysed by glutaminyl-tRNA synthetase: VITFI_CDS0203.
* Glutaminyl-tRNA => L-Glutamyl-tRNA(Gln). Glutaminyl-tRNA + L-Glutamate + Orthophosphate + ADP <=> L-Glutamyl-tRNA(Gln) + L-Glutamine + ATP + H2O (R03905, EC 6.3.5.7). Catalysed by aspartyl-tRNA(Asn)/glutamyl-tRNA(Gln) amidotransferase subunit A: VITFI_CDS0759, VITFI_CDS1230; aspartyl-tRNA(Asn)/glutamyl-tRNA(Gln) amidotransferase subunit B: VITFI_CDS0760; aspartyl-tRNA(Asn)/glutamyl-tRNA(Gln) amidotransferase subunit C: VITFI_CDS0758.
* Glycine => Glycyl-tRNA(Gly). ATP + Glycine + tRNA(Gly) <=> AMP + Diphosphate + Glycyl-tRNA(Gly) (R03654, EC 6.1.1.14). Catalysed by glycyl-tRNA synthetase alpha chain: VITFI_CDS1463; glycyl-tRNA synthetase beta chain: VITFI_CDS1461.
* L-Histidine => L-Histidyl-tRNA(His). ATP + L-Histidine + tRNA(His) <=> AMP + Diphosphate + L-Histidyl-tRNA(His) (R03655, EC 6.1.1.21). Catalysed by histidyl-tRNA synthetase: VITFI_CDS2728.
* L-Isoleucine => L-Isoleucyl-tRNA(Ile). ATP + L-Isoleucine + tRNA(Ile) <=> AMP + Diphosphate + L-Isoleucyl-tRNA(Ile) (R03656, EC 6.1.1.5). Catalysed by isoleucyl-tRNA synthetase: VITFI_CDS1563.
* L-Leucine => L-Leucyl-tRNA. ATP + L-Leucine + tRNA(Leu) <=> AMP + Diphosphate + L-Leucyl-tRNA (R03657, EC 6.1.1.4). Catalysed by leucyl-tRNA synthetase: VITFI_CDS1433.
* L-Lysine => L-Lysyl-tRNA. ATP + L-Lysine + tRNA(Lys) <=> AMP + Diphosphate + L-Lysyl-tRNA (R03658, EC 6.1.1.6). Catalysed by lysyl-tRNA synthetase, class II: VITFI_CDS0483.
* L-Methionine => L-Methionyl-tRNA. ATP + L-Methionine + tRNA(Met) <=> AMP + Diphosphate + L-Methionyl-tRNA (R03659, EC 6.1.1.10). Catalysed by methionyl-tRNA synthetase: VITFI_CDS1735.
* L-Methionyl-tRNA + 10-Formyltetrahydrofolate <=> Tetrahydrofolate + N-Formylmethionyl-tRNA (R03940, EC 2.1.2.9). Catalysed by methionyl-tRNA formyltransferase: VITFI_CDS1278.
* L-Phenylalanine => L-Phenylalanyl-tRNA(Phe). ATP + L-Phenylalanine + tRNA(Phe) <=> AMP + Diphosphate + L-Phenylalanyl-tRNA(Phe) (R03660, EC 6.1.1.20). Catalysed by phenylalanyl-tRNA synthetase alpha chain: VITFI_CDS0257; phenylalanyl-tRNA synthetase beta chain: VITFI_CDS0258.
* L-Proline => L-Prolyl-tRNA(Pro). ATP + L-Proline + tRNA(Pro) <=> AMP + Diphosphate + L-Prolyl-tRNA(Pro) (R03661, EC 6.1.1.15). Catalysed by prolyl-tRNA synthetase: VITFI_CDS3110.
* L-Serine => L-Seryl-tRNA(Ser). ATP + L-Serine + tRNA(Ser) <=> AMP + Diphosphate + L-Seryl-tRNA(Ser) (R03662, EC 6.1.1.11). Catalysed by seryl-tRNA synthetase: VITFI_CDS0546.
* L-Threonine => L-Threonyl-tRNA(Thr). ATP + L-Threonine + tRNA(Thr) <=> AMP + Diphosphate + L-Threonyl-tRNA(Thr) (R03663, EC 6.1.1.3). Catalysed by threonyl-tRNA synthetase: VITFI_CDS0253.
* L-Tryptophan => L-Tryptophanyl-tRNA(Trp). ATP + L-Tryptophan + tRNA(Trp) <=> AMP + Diphosphate + L-Tryptophanyl-tRNA(Trp) (R03664, EC 6.1.1.2). Catalysed by tryptophanyl-tRNA synthetase: VITFI_CDS1206.
* L-Valine => L-Valyl-tRNA(Val). ATP + L-Valine + tRNA(Val) <=> AMP + Diphosphate + L-Valyl-tRNA(Val) (R03665, EC 6.1.1.9). Catalysed by valyl-tRNA synthetase: VITFI_CDS2981.
* L-Aspartate => L-Aspartyl-tRNA(Asp). tRNA(Asp) + L-Aspartate + ATP <=> L-Aspartyl-tRNA(Asp) + Diphosphate + AMP (R05577, EC 6.1.1.12). Catalysed by aspartyl-tRNA synthetase: VITFI_CDS3002.
* L-Glutamate => L-Glutamyl-tRNA(Glu). tRNA(Glu) + L-Glutamate + ATP <=> L-Glutamyl-tRNA(Glu) + Diphosphate + AMP (R05578, EC 6.1.1.17). Catalysed by glutamyl-tRNA synthetase: VITFI_CDS2926.
* L-Serine => L-Seryl-tRNA(Sec). ATP + L-Serine + tRNA(Sec) <=> AMP + Diphosphate + L-Seryl-tRNA(Sec) (R08218, EC 6.1.1.11). Catalysed by seryl-tRNA synthetase: VITFI_CDS0546.

Other genes on the map
* VITFI_RNF0010: tRNA-Thr [K14218]
* VITFI_RNF0015: tRNA-Arg [K14218]
* VITFI_RNF0086: tRNA-His [K14218]
* VITFI_RNF0089: tRNA-Ala [K14218]
* VITFI_RNF0091: tRNA-Thr [K14218]
* VITFI_RNF0025: tRNA-Val [K14219]
* VITFI_RNF0078: tRNA-Val [K14219]
* VITFI_RNF0094: tRNA-Gln [K14219]
* VITFI_RNF0061: tRNA-Met [K14220]
* VITFI_RNF0062: tRNA-Pro [K14220]
* VITFI_RNF0063: tRNA-Arg [K14220]
* VITFI_RNF0082: tRNA-Asn [K14221]
* VITFI_RNF0084: tRNA-Pro [K14221]
* VITFI_RNF0087: tRNA-Ser [K14221]
* VITFI_RNF0066: tRNA-Ala [K14222]
* VITFI_RNF0075: tRNA-Gly [K14223]
* VITFI_RNF0083: tRNA-Asn [K14224]
* VITFI_RNF0085: tRNA-Val [K14224]
* VITFI_RNF0088: tRNA-Ile [K14224]
* VITFI_RNF0019: tRNA-Lys [K14225]
* VITFI_RNF0065: tRNA-Leu [K14225]
* VITFI_RNF0067: tRNA-Glu [K14225]
* VITFI_RNF0068: tRNA-Asp [K14225]
* VITFI_RNF0069: tRNA-Ala [K14225]
* VITFI_RNF0081: tRNA-Asn [K14225]
* VITFI_RNF0057: tRNA-Gln [K14226]
* VITFI_RNF0011: tRNA-Trp [K14227]
* VITFI_RNF0016: tRNA-Met [K14227]
* VITFI_RNF0036: tRNA-Gly [K14228]
* VITFI_RNF0056: tRNA-Thr [K14228]
* VITFI_RNF0064: tRNA-Ala [K14228]
* VITFI_RNF0076: tRNA-Pro [K14228]
* VITFI_RNF0090: tRNA-Phe [K14228]
* VITFI_RNF0097: tRNA-Leu [K14228]
* VITFI_RNF0031: tRNA-Leu [K14229]
* VITFI_RNF0032: tRNA-Leu [K14229]
* VITFI_RNF0033: tRNA-Gly [K14229]
* VITFI_RNF0028: tRNA-Ser [K14230]
* VITFI_RNF0079: tRNA-Val [K14230]
* VITFI_RNF0092: tRNA-Asp [K14230]
* VITFI_RNF0007: tRNA-Gly [K14231]
* VITFI_RNF0060: tRNA-Arg [K14232]
* VITFI_RNF0072: tRNA-Glu [K14232]
* VITFI_RNF0093: tRNA-Pro [K14232]
* VITFI_RNF0002: tRNA-Ser [K14233]
* VITFI_RNF0005: tRNA-Tyr [K14233]
* VITFI_RNF0035: tRNA-Cys [K14233]
* VITFI_RNF0043: tRNA-Gly [K14233]
* VITFI_RNF0001: tRNA-Ser [K14234]
* VITFI_RNF0020: tRNA-Lys [K14234]
* VITFI_RNF0074: tRNA-Asp [K14234]
* VITFI_RNF0021: tRNA-Leu [K14235]
* VITFI_RNF0018: tRNA-Lys [K14236]
* VITFI_RNF0042: tRNA-Gly [K14237]
* VITFI_RNF0058: tRNA-Leu [K14237]
* VITFI_RNF0070: tRNA-Glu [K14237]
* VITFI_RNF0071: tRNA-Asp [K14237]
